MapMan bin: Cell wall organisation > pectin > rhamnogalacturonan II > biosynthesis > 2-keto-3-deoxymanno-octulosonic acid (KDO) biosynthesis > D-arabinose-5-phosphate isomerase
Species: Vaccinium macrocarpon
Database: MapMan bin assignment (PLAZA 5.0)
Identifier: 21.3.3.1.2.1
Parent bin: Cell wall organisation > pectin > rhamnogalacturonan II > biosynthesis > 2-keto-3-deoxymanno-octulosonic acid (KDO) biosynthesis

Genes assigned to this bin (1):
- vmacro10363
